# Inositol phosphate metabolism - Streptomyces vinaceusdrappus
KEGG pathway svq00562
Organism: Streptomyces vinaceusdrappus (Prokaryotes > Bacteria > Actinomycetota > Streptomyces)
Genes are placed on KEGG's reference pathway by orthology. The organism may not use every step.
Only part of this genome's gene assignments is listed here.
Class: Metabolism > Carbohydrate metabolism

[Reactions]
* 2-Deoxy-5-keto-D-gluconic acid => 2-Deoxy-5-keto-D-gluconic acid 6-phosphate. 2-Deoxy-5-keto-D-gluconic acid + ATP <=> 2-Deoxy-5-keto-D-gluconic acid 6-phosphate + ADP (R05661, EC 2.7.1.92). Catalysed by 5-dehydro-2-deoxygluconokinase: iolC (N6Q81_29875).
* 3-Oxopropanoate => Acetyl-CoA. 3-Oxopropanoate + CoA + NAD+ <=> Acetyl-CoA + CO2 + NADH + H+ (R00705, EC 1.2.1.18, 1.2.1.27). Catalysed by malonate-semialdehyde dehydrogenase (acetylating) / methylmalonate-semialdehyde dehydrogenase: mmsA (N6Q81_12750).
* 3-Oxopropanoate => Acetyl-CoA. 3-Oxopropanoate + CoA + NADP+ <=> Acetyl-CoA + CO2 + NADPH + H+ (R00706, EC 1.2.1.18). Catalysed by malonate-semialdehyde dehydrogenase (acetylating) / methylmalonate-semialdehyde dehydrogenase: mmsA.
